One subsystem of Hypericibacter-adhaerens (paromita98/RECONSTRUCTION-OF-GENOME-SCALE-METABOLIC-MODEL), a genome-scale metabolic model of Hypericibacter adhaerens: 3 reactions.

1. pyruvate ferredoxin oxidoreductase, EC 1.2.7.1, 1.2.7.2
   H+ + CO2 + Acetyl-CoA + 2 Reducedferredoxin ⇌ Pyruvate + CoA + 2 Oxidizedferredoxin  (cytosol)

2. PDH2, EC 1.2.7.1, 1.2.7.2
   2 H+ + Pyruvate + CoA + FMN → CO2 + Acetyl-CoA + FMNH2  (cytosol)

3. 2-oxobutanoate:ferredoxin 2-oxidoreductase (CoA-propionylating), EC 1.2.7.1, 1.2.7.2
   CoA + 2-Oxobutyrate + 2 Oxidizedferredoxin → H+ + CO2 + Propionyl-CoA + 2 Reducedferredoxin  (cytosol)

Subsystem: reductive monocarboxylic acid cycle